One subsystem of EMBL GEMs Desulfatiglans anilini DSM 4660, a genome-scale metabolic model of Desulfatiglans anilini DSM 4660: 9 reactions.
The model file names no subsystems; reactions are grouped by the subsystem or pathway that their identifiers have in BiGG, VMH, KEGG or MetaCyc, so a group may be only a fragment of its pathway.

- 3 H+ + (S)-Methylmalonyl-CoA + 2 Nicotinamide adenine dinucleotide phosphate - reduced + Arachidic acid -> CO2 + Coenzyme A + H2O + 2 Nicotinamide adenine dinucleotide phosphate + Methyl behenic acid in the cytosol. FASm220, no gene assigned.
- 3 H+ + (S)-Methylmalonyl-CoA + 2 Nicotinamide adenine dinucleotide phosphate - reduced + Methyl behenic acid -> CO2 + Coenzyme A + H2O + 2 Nicotinamide adenine dinucleotide phosphate + Dimethyl lignoceric acid in the cytosol. FASm240, no gene assigned.
- 3 H+ + (S)-Methylmalonyl-CoA + 2 Nicotinamide adenine dinucleotide phosphate - reduced + Dimethyl lignoceric acid -> CO2 + Coenzyme A + H2O + 2 Nicotinamide adenine dinucleotide phosphate + Tri-methyl hexacosanoate in the cytosol. FASm260, no gene assigned.
- 3 H+ + (S)-Methylmalonyl-CoA + 2 Nicotinamide adenine dinucleotide phosphate - reduced + Tri-methyl hexacosanoate -> CO2 + Coenzyme A + H2O + 2 Nicotinamide adenine dinucleotide phosphate + Tetra-methyl octacosanoate in the cytosol. FASm280, no gene assigned.
- 2 H+ + 2 Tetra-methyl octacosanoate + Phthiocerol A -> 2 H2O + Phthiocerol dimycocerosate A (Mtb) in the cytosol. PDIMAS, no gene assigned.
- 14 H+ + 2 Malonyl-CoA + 2 (S)-Methylmalonyl-CoA + 10 Nicotinamide adenine dinucleotide phosphate - reduced + Eicosanoyl-ACP (n-C20:0) -> 2 CO2 + 4 Coenzyme A + 5 H2O + 10 Nicotinamide adenine dinucleotide phosphate + Phthiocerol precursor bound ACP in the cytosol. PREPTHS, no gene assigned.
- H2O + Phthiocerol precursor bound ACP -> Acyl carrier protein + H+ + Phthiocerol precursor in the cytosol. PREPHACPH, no gene assigned.
- H+ + Phthiocerol precursor -> CO2 + Phthiodolone in the cytosol. PHTHDLS, no gene assigned.
- S-Adenosyl-L-methionine + Nicotinamide adenine dinucleotide phosphate - reduced + Phthiodolone -> S-Adenosyl-L-homocysteine + Nicotinamide adenine dinucleotide phosphate + Phthiocerol A in the cytosol. PHTHS, no gene assigned.

Subsystem: Membrane Metabolism